Chromatin organisation > DNA methylation > RNA-independent DNA methylation > BRAT1-BRP1 anti-silencing regulator complex
Citrus clementina, MapMan bin assignment (PLAZA 5.0)

Identifier: 12.5.2.6
Parent bin: Chromatin organisation > DNA methylation > RNA-independent DNA methylation
Child terms with annotated genes: Chromatin organisation > DNA methylation > RNA-independent DNA methylation > BRAT1-BRP1 anti-silencing regulator complex > component BRAT1 (1); Chromatin organisation > DNA methylation > RNA-independent DNA methylation > BRAT1-BRP1 anti-silencing regulator complex > component BRP1 (1)

Chromatin organisation > DNA methylation > RNA-independent DNA methylation > BRAT1-BRP1 anti-silencing regulator complex > component BRAT1 (1):
LOC18048738

Chromatin organisation > DNA methylation > RNA-independent DNA methylation > BRAT1-BRP1 anti-silencing regulator complex > component BRP1 (1):
- LOC18054017 (uncharacterized LOC18054017)
